EMBL GEMs Nocardiopsis kunsanensis DSM 44524: Lysine metabolism
Organism: Nocardiopsis kunsanensis DSM 44524
6 reactions and 7 genes.
The model file names no subsystems; reactions are grouped by the subsystem or pathway that their identifiers have in BiGG, VMH, KEGG or MetaCyc, so a group may be only a fragment of its pathway.

1. Lysine oxygenase (LYSMO), EC 1.13.12.2
   L-Lysine + O2 -> CO2 + H+ + H2O + 5-Aminopentanamide  (cytosol)
   Genes: WP_017575093.1

2. APENTAMAH, EC 3.5.1.30
   H2O + 5-Aminopentanamide -> 5-Aminopentanoate + Ammonia  (cytosol)
   Genes: WP_017575094.1

3. 5-aminopentanoate:2-oxoglutarate aminotransferase (APTNAT), EC 2.6.1.48
   2-Oxoglutarate + 5-Aminopentanoate <-> L-Glutamate + 5-Oxopentanoate  (cytosol)
   Genes: WP_017578130.1

4. Glutarate-semialdehyde:NAD+ oxidoreductase (OXPTNDH), EC 1.2.1.20
   H2O + NAD+ + 5-Oxopentanoate -> 2 H+ + NADH + Glutarate  (cytosol)
   Genes: WP_017575129.1 or WP_017576500.1 or WP_017578131.1

5. Glutaryl-CoA synthetase (GLCOAS), EC 6.2.1.6
   ATP + CoA + Glutarate -> ADP + Phosphate + Glutaryl-CoA  (cytosol)

6. Glutaryl-CoA dehydrogenase (citosol) (GLUTCOADHc), EC 1.3.99.7
   FAD + H+ + Glutaryl-CoA -> Crotonoyl-CoA + CO2 + FADH2  (cytosol)
   Genes: WP_017575404.1